Clusters of the STRING functional association network
Organism: Methanothermobacter marburgensis str. Marburg

Folylpolyglutamate synthetase, conserved site, and MobA-like NTP transferase: ADL58511.1, ADL58512.1, murD1, murD2, ADL58515.1
Mostly uncharacterized, incl. Cellular modified amino acid biosynthetic process, and Biotin metabolism: ADL58720.1, ADL58721.1, ADL58722.1, murE, mraY, ADL58725.1, hycI, ADL58727.1, nikR3, ADL58730.1, hcgG, ADL59103.1, ADL59104.1, hcgA, hcgB, hcgC, ADL59109.1, hcgE, hcgD
Mixed, incl. Cellular modified amino acid biosynthetic process, and Peptidase A31 family: murE, mraY, ADL58725.1, hycI, ADL58727.1, nikR3
Mixed, incl. Biotin metabolism, and Ubiquitin-like modifier activating enzyme activity: hcgG, hcgA, hcgB, hcgC, hcgE, hcgD
Mixed, incl. Tetrapyrrole biosynthetic process, and Cobaltochelatase activity: ADL57626.1, cbiA, ADL57692.1, cbiE, cbiO1, cbiQ1, cbiM1, cbiM2, cbiM3, cbiN, cbiQ2, cbiO2, cbiT, ADL58209.1, recJ, hemD, cysG1, ADL58218.1, ADL58219.1, ADL58220.1, cbiC, hemL, cobN1, ADL58441.1, ADL58442.1, ADL58443.1, ADL58444.1, cobN2, ADL58539.1, cbiF, ADL58644.1, ADL58645.1, ADL58646.1, ADL58647.1, ADL58648.1, ADL58649.1, ADL58650.1, ADL58651.1, ADL58653.1, hemB, cbiP, cbiD, hemC, ADL58960.1, cbiJ, hemA, cysG2, cbiM4, ADL59072.1, cobS, purE1, cbiL, cbiX, cbiH, cbiG, cbiB
Tetrapyrrole biosynthetic process, and Transition metal ion transport: ADL57626.1, cbiA, ADL57692.1, cbiE, cbiO1, cbiQ1, cbiM1, cbiM2, cbiM3, cbiN, cbiQ2, cbiO2, cbiT, ADL58209.1, recJ, hemD, cysG1, ADL58218.1, ADL58219.1, ADL58220.1, cbiC, hemL, cobN1, ADL58441.1, ADL58442.1, ADL58443.1, ADL58444.1, cobN2, ADL58539.1, cbiF, hemB, cbiP, cbiD, hemC, ADL58960.1, cbiJ, hemA, cysG2, cbiM4, ADL59072.1, cobS, purE1, cbiL, cbiX, cbiH, cbiG, cbiB
Tetrapyrrole biosynthetic process, and Transition metal ion transport: ADL57626.1, cbiA, ADL57692.1, cbiE, cbiO1, cbiQ1, cbiM1, cbiM2, cbiM3, cbiN, cbiQ2, cbiO2, cbiT, cbiC, hemL, cobN1, ADL58441.1, ADL58442.1, ADL58443.1, ADL58444.1, cobN2, ADL58539.1, cbiF, hemB, cbiP, cbiD, hemC, ADL58960.1, cbiJ, hemA, cysG2, cbiM4, ADL59072.1, cobS, purE1, cbiL, cbiX, cbiH, cbiG, cbiB
Tetrapyrrole biosynthetic process, and CobN/magnesium chelatase: ADL57626.1, cbiA, ADL57692.1, cbiE, cbiT, cbiC, hemL, cobN1, ADL58441.1, ADL58442.1, ADL58443.1, ADL58444.1, cobN2, ADL58539.1, cbiF, hemB, cbiP, cbiD, hemC, cbiJ, hemA, cysG2, cobS, cbiL, cbiX, cbiH, cbiG, cbiB
Tetrapyrrole biosynthetic process: ADL57626.1, cbiA, ADL57692.1, cbiE, cbiT, cbiC, hemL, cbiF, hemB, cbiP, cbiD, hemC, cbiJ, hemA, cysG2, cobS, cbiL, cbiX, cbiH, cbiG, cbiB
Cobalamin metabolic process: cbiA, cbiE, cbiT, cbiC, cbiF, cbiD, cbiJ, cobS, cbiL, cbiH, cbiG
Cobalamin metabolic process: cbiA, cbiT, cbiJ, cbiL, cbiH
Cobalamin metabolic process: cbiE, cbiC, cbiF, cbiD, cbiG
Porphyrin biosynthesis, and Siroheme metabolic process: hemL, hemB, hemC, hemA, cysG2, cbiX
CobN/magnesium chelatase, and Magnesium-chelatase subunit ChlI-like: cobN1, ADL58441.1, ADL58442.1, ADL58443.1, ADL58444.1, cobN2, ADL58539.1
Cobalt ion transport, and Cobalt ion transmembrane transporter activity: cbiO1, cbiQ1, cbiM1, cbiM2, cbiM3, cbiN, cbiQ2, cbiO2
Translation initiation factor activity, and K Homology domain, type 2: rps3Ae, eIF2B, rps3p, eif1A, eif2A
Mixed, incl. Heme metabolic process, and Organic anion transport: ADL58209.1, recJ, hemD, cysG1, ADL58218.1, ADL58219.1, ADL58220.1
Cobaltochelatase activity, and MotA/TolQ/ExbB proton channel: ADL58646.1, ADL58647.1, ADL58648.1, ADL58649.1, ADL58650.1, ADL58651.1
Mixed, incl. Amino sugar metabolic process, and Tetrahydrofolate interconversion: ADL58248.1, ADL58249.1, ADL58253.1, ADL58254.1, ADL58255.1
Mostly uncharacterized, incl. DTXR-type HTH domain, and Nucleoside recognition: feoB1, ADL58258.1, ADL58259.1, ADL58261.1, ADL58263.1, fprA2, ADL58265.1, ADL58266.1, cpgS, nikR2, ADL58579.1, ADL58580.1, ADL58581.1, ADL58582.1, hmtA, ADL58910.1, ADL58911.1, ADL58912.1, feoB2, feoA, cobN3, ADL59322.1
Mixed, incl. ABC transporters, and DTXR-type HTH domain: nikR2, ADL58579.1, ADL58580.1, ADL58581.1, ADL58582.1, hmtA, ADL58910.1, ADL58911.1, ADL58912.1, feoB2, feoA, cobN3, ADL59322.1
Ribbon-helix-helix, and ABC transporters: nikR2, ADL58579.1, ADL58580.1, ADL58581.1, ADL58582.1
Mixed, incl. Flavodoxin, and Cyclase activity: ADL58263.1, fprA2, ADL58265.1, ADL58266.1, cpgS
Methanogenesis, and Oxidoreductase activity, acting on hydrogen as donor: mtd, mer, hdrC, hdrB, ADL58239.1, ehaA, atwA, mtrA2, mrtA, mrtG, mrtD, mrtB, mvhB, mvhA, mvhG, mvhD, ADL59100.1, fdhB, fdhA2, hmd, mtrH, mtrG, mtrF, mtrA, mtrB, mtrC1, mtrD, mtrE, mcrA, mcrG, mcrE, mcrD, mcrB, frhB, frhG, frhD, frhA, hdrA
Methanogenesis, and NADH metabolic process: hdrC, hdrB, atwA, mtrA2, mrtA, mrtG, mrtD, mrtB, mvhB, mvhA, mvhG, mvhD, ADL59100.1, fdhB, fdhA2, mtrH, mtrG, mtrF, mtrA, mtrB, mtrC1, mtrD, mtrE, mcrA, mcrG, mcrE, mcrD, mcrB, frhG, hdrA
Methanogenesis: mtrA2, mrtA, mrtG, mrtB, mtrH, mtrG, mtrF, mtrA, mtrB, mtrC1, mtrD, mtrE, mcrA, mcrG, mcrE, mcrD, mcrB
Tetrahydromethanopterin S-methyltransferase activity: mtrH, mtrG, mtrB, mtrC1, mtrD, mtrE
Alkylthioltransferase activity: mcrA, mcrG, mcrE, mcrD, mcrB
Mixed, incl. CoB--CoM heterodisulfide reductase activity, and Methyl-viologen-reducing hydrogenase, delta subunit: hdrC, hdrB, mvhB, mvhA, mvhG, mvhD, ADL59100.1, fdhB, fdhA2, hdrA
CoB--CoM heterodisulfide reductase activity, and NADH metabolic process: hdrC, hdrB, mvhA, mvhG, mvhD
Coenzyme F420 hydrogenase activity, and Peptidase A31 family: mer, ADL58239.1, frhB, frhD, frhA
Methane metabolism, and Phosphopantothenoylcysteine decarboxylase complex: fdhA1, fwdH, fwdF, fwdG, fwdD, fwdA, fwdC, fwdB, ADL57763.1, ADL57884.1, cdhA1, cdhB1, cdhC, ADL57898.1, cdhD, cdhE, ADL57901.1, ADL57923.1, mfnB, ADL58283.1, ehaQ, ehaS, ADL58576.1, ADL58679.1, citG, mch, ADL58820.1, ADL58821.1, fmdC, fmdB, ADL58901.1, ADL58919.1, cdhB2, cdhA2, cdhA3, cdhA4, ADL59010.1, ftr, ADL59334.1
Mixed, incl. Oxidoreductase activity, acting on the aldehyde or oxo group of donors, and 4Fe-4S dicluster domain: fdhA1, fwdH, fwdF, fwdG, fwdD, fwdA, fwdC, fwdB, ADL57763.1, cdhA1, cdhB1, cdhC, ADL57898.1, cdhD, cdhE, ADL57901.1, ADL58283.1, ehaQ, ADL58576.1, fmdC, fmdB, ADL58901.1, cdhB2, cdhA2, cdhA3, cdhA4, ADL59010.1
Mixed, incl. Molybdopterin oxidoreductase, and Polyferredoxin MvhB-like: fdhA1, fwdH, fwdF, fwdG, fwdD, fwdA, fwdC, fwdB, ADL57763.1, ehaQ, fmdC, fmdB, ADL58901.1
Mixed, incl. Formylmethanofuran dehydrogenase activity, and Polyferredoxin MvhB-like: fwdF, fwdG, fwdD, fwdA, fwdC, fwdB
Molybdopterin oxidoreductase, and 4Fe-4S binding domain: ADL57763.1, ehaQ, fmdC, fmdB, ADL58901.1
Carbon-monoxide dehydrogenase (acceptor) activity, and Methanogenesis, from acetate: cdhA1, cdhB1, cdhC, ADL57898.1, cdhD, cdhE, cdhB2, cdhA2, cdhA3, cdhA4, ADL59010.1
CO dehydrogenase/acetyl-CoA synthase delta subunit, and Carbon-monoxide dehydrogenase (acceptor) activity: cdhA1, cdhB1, cdhC, ADL57898.1, cdhD, cdhE
Mixed, incl. FTR, proximal lobe, and ATP-grasp fold, PylC-type: ADL57884.1, ADL57923.1, mfnB, ehaS, citG, mch, ADL58820.1, ADL58821.1, ADL58919.1, ftr
FTR, proximal lobe, and Carbamoyl-phosphate synthase L chain, ATP binding domain: ehaS, citG, mch, ADL58919.1, ftr
